# Other glycan degradation - Aphelocoma coerulescens (scrub jay)
KEGG pathway acoe00511
Organism: Aphelocoma coerulescens (scrub jay) (Eukaryotes > Animals > Birds > Passeriformes)
Projected from a reference pathway through KEGG orthologs, so not all of it need apply to this organism.
Only part of this genome's gene assignments is listed here.
Class: Metabolism > Glycan biosynthesis and metabolism

## Genes
* NEU1 (138100752): sialidase-1 [K01186; EC 3.2.1.18]
* MAN2C1 (138116708): alpha-mannosidase [K01191; EC 3.2.1.24]
* MANBA (138109590): beta-mannosidase [K01192; EC 3.2.1.25]
* GBA1 (138098487): lysosomal acid glucosylceramidase [K01201; EC 3.2.1.45]
* FUCA1 (138098158): alpha-L-fucosidase [K01206; EC 3.2.1.51]
* FUCA2 (138108214): alpha-L-fucosidase [K01206; EC 3.2.1.51]
* ENGASE (138120186): mannosyl-glycoprotein endo-beta-N-acetylglucosaminidase [K01227; EC 3.2.1.96]
* AGA (138109768): N4-(beta-N-acetylglucosaminyl)-L-asparaginase [K01444; EC 3.5.1.26]
* GLB1 (138106608): beta-galactosidase [K12309; EC 3.2.1.23]
* MAN2B1 (138100166): lysosomal alpha-mannosidase [K12311; EC 3.2.1.24]
* MAN2B2 (138109982): epididymis-specific alpha-mannosidase [K12312; EC 3.2.1.24]
* NEU4 (138114447): sialidase-2/3/4 [K12357; EC 3.2.1.18]
* NEU2 (138114941): sialidase-2/3/4 [K12357; EC 3.2.1.18]
* NEU3 (138120050): sialidase-2/3/4 [K12357; EC 3.2.1.18]
* HEXB (138103450): hexosaminidase [K12373; EC 3.2.1.52]
* HEXA (138116379): hexosaminidase [K12373; EC 3.2.1.52]
* 138118878: hexosaminidase [K14459; EC 3.2.1.52]
* HEXD (138120368): hexosaminidase [K14459; EC 3.2.1.52]
* GBA2 (138102931): non-lysosomal glucosylceramidase [K17108; EC 3.2.1.45]
